Vibrio-natriegens-ATCC_14048-M9 (27410/27410-group-assigment-12): Valine, leucine and isoleucine degradation
Organism: Vibrio natriegens NBRC 15636 = ATCC 14048 = DSM 759
7 reactions and 6 genes.
The model file names no subsystems; reactions are grouped by the subsystem or pathway that their identifiers have in BiGG, VMH, KEGG or MetaCyc, so a group may be only a fragment of its pathway.

1. 3-hydroxyacyl-CoA dehydratase (3-hydroxyisobutyryl-CoA) (mitochondria), EC 4.2.1.17
   H2O + 2-Methylprop-2-enoyl-CoA => (S)-3-Hydroxyisobutyryl-CoA  (cytosol)

2. 2 Methylprop 2 enoyl CoA  2 Methylbut 2 enoyl CoA, EC 4.2.1.17
   H2O + Trans-2-Methylbut-2-enoyl-CoA <=> (S)-3-Hydroxy-2-methylbutyryl-CoA  (cytosol)
   Genes: WP_020336011.1

3. 3 hydroxyacyl CoA dehydrogenase  2 Methylacetoacetyl CoA, EC 1.1.1.35
   Nicotinamide adenine dinucleotide + (S)-3-Hydroxy-2-methylbutyryl-CoA <=> H+ + Nicotinamide adenine dinucleotide - reduced + 2-Methyl-3-acetoacetyl-CoA  (cytosol)

4. 2-Methylacetyl-CoA thiolase, EC 2.3.1.9
   Coenzyme A + 2-Methyl-3-acetoacetyl-CoA => Acetyl-CoA + Propanoyl-CoA  (cytosol)
   Genes: WP_031779209.1

5. 2-oxoisovalerate dehydrogenase (acylating; 4-methyl-2-oxopentaoate), EC 1.2.1.25
   4-Methyl-2-oxopentanoate + Coenzyme A + Nicotinamide adenine dinucleotide => CO2 + Nicotinamide adenine dinucleotide - reduced + Isovaleryl-CoA  (cytosol)
   Genes: WP_020334966.1 or (WP_014234327.1 and WP_020336079.1) or (WP_014234327.1 and WP_020334965.1 and WP_020334966.1)

6. 2-oxoisovalerate dehydrogenase (acylating; 3-methyl-2-oxobutanoate), EC 1.2.1.25
   3-Methyl-2-oxobutanoate + Coenzyme A + Nicotinamide adenine dinucleotide => CO2 + Nicotinamide adenine dinucleotide - reduced + Isobutyryl-CoA  (cytosol)
   Genes: WP_020334966.1 or (WP_014234327.1 and WP_020336079.1) or (WP_014234327.1 and WP_020334965.1 and WP_020334966.1)

7. 2-oxoisovalerate dehydrogenase (acylating; 3-methyl-2-oxopentanoate), EC 1.2.1.25
   (S)-3-Methyl-2-oxopentanoate + Coenzyme A + Nicotinamide adenine dinucleotide => CO2 + Nicotinamide adenine dinucleotide - reduced + 2-Methylbutanoyl-CoA  (cytosol)
   Genes: WP_020334966.1 or (WP_014234327.1 and WP_020336079.1) or (WP_014234327.1 and WP_020334965.1 and WP_020334966.1)